Ectoine biosynthesis in Nocardia yunnanensis

Class: Amine and polyamine biosynthesis. Proteins placed by automatic annotation (unreviewed entries).

Sub-pathway: L-ectoine from L-aspartate 4-semialdehyde
Step 1 of 3: diaminobutyrate--2-oxoglutarate transaminase (EC 2.6.1.76). Genes: ectB (D7D52_30485, A0A386ZLC5), ectB (D7D52_31845, A0A386ZR44)
  L-2,4-diaminobutanoate + 2-oxoglutarate = L-aspartate 4-semialdehyde + L-glutamate [RHEA:11160]
Step 2 of 3: diaminobutyrate acetyltransferase (EC 2.3.1.178). Genes: ectA (D7D52_31850, A0A386ZJA0)
  L-2,4-diaminobutanoate + acetyl-CoA = (2S)-4-acetamido-2-aminobutanoate + CoA + H(+) [RHEA:16901]
Step 3 of 3: ectoine synthase (EC 4.2.1.108). Genes: ectC (D7D52_31840, A0A386ZJN9)
  (2S)-4-acetamido-2-aminobutanoate = L-ectoine + H2O [RHEA:17281]
